Purine nucleoside salvage in Nonlabens marinus S1-08

Class: Purine metabolism. Proteins placed by automatic annotation (unreviewed entries).

Other members. Genes: NMS_1277 (W8VZW5)
